Organism: Medicago truncatula
Source: MapMan bin assignment (PLAZA 5.0)

Genes assigned to this bin (1):
- Medtr1g048630

MapMan bin: Cell cycle organisation > cytokinesis > phragmoplast microtubule organization > Kinesin-12-regulating protein kinase (TIO)
Identifier: 13.4.3.2
Parent bin: Cell cycle organisation > cytokinesis > phragmoplast microtubule organization
